One subsystem of EMBL GEMs Alicyclobacillus acidoterrestris ATCC 49025, a genome-scale metabolic model of Alicyclobacillus acidoterrestris ATCC 49025: 27 reactions and 22 genes.
The model file names no subsystems; reactions are grouped by the subsystem or pathway that their identifiers have in BiGG, VMH, KEGG or MetaCyc, so a group may be only a fragment of its pathway.

reaction | equation | compartment | EC | gene rule | PMID
Acetylornithine deacetylase | N2-Acetyl-L-ornithine + H2O -> Acetate + L Ornithine | cytosol | 3.5.1.14, 3.5.1.16 | WP_021295495.1 | -
N6 acetyl LL 2 6 diaminoheptanedioate amidohydrolase | H2O + N6 Acetyl LL 2 6 diaminopimelate <-> LL-2,6-Diaminoheptanedioate + Acetate | cytosol | - | WP_031219178.1 | -
Ornithine carbamoyltransferase | Carbamoyl phosphate + L Ornithine <-> L-Citrulline + H+ + Phosphate | cytosol | 2.1.3.3 | WP_021298479.1 | -
Ornithine transaminase | 2-Oxoglutarate + L Ornithine -> L-Glutamate + L-Glutamate 5-semialdehyde | cytosol | 2.6.1.13 | WP_021295800.1 | -
Acetyl L L diaminopimelate aminotransferase | L-Glutamate + N Acetyl L 2 amino 6 oxopimelate -> 2-Oxoglutarate + N6 Acetyl LL 2 6 diaminopimelate | cytosol | - | WP_021298135.1 | -
Histidinol phosphate transaminase | L-Glutamate + 3-(Imidazol-4-yl)-2-oxopropyl phosphate -> 2-Oxoglutarate + H+ + L-Histidinol phosphate | cytosol | 2.6.1.9 | WP_021297614.1 or WP_040441048.1 | -
Tetrahydrodipicolinate acetyltransferase | Acetyl-CoA + H2O + 2,3,4,5-Tetrahydrodipicolinate -> CoA + N Acetyl L 2 amino 6 oxopimelate | cytosol | 2.3.1.-, 2.3.1.89 | WP_021298132.1 | -
Arginase | L-Arginine + H2O -> Urea + L Ornithine | cytosol | 3.5.3.1 | WP_021296655.1 | -
Dihydroxy acid dehydratase  2 3 dihydroxy 3 methylpentanoate | (R)-2,3-Dihydroxy-3-methylpentanoate -> H2O + R 2 Oxo 3 methylpentanoate | cytosol | - | WP_021296995.1 | -
Isoleucine dehydrogenase | H2O + L-Isoleucine + NAD+ <-> H+ + NADH + Ammonium + R 2 Oxo 3 methylpentanoate | cytosol | 1.4.1.20, 1.4.1.9 | WP_021295639.1 | -
2 3 diketo 5 methylthiopentyl 1 phosphate enolase | 2,3-diketo-5-methylthio-1-phosphopentane <-> H+ + 2 hydroxy 3 keto 5 methylthiopentenyl 1 phosphate | cytosol | 3.1.3.77, 5.3.2.5 | WP_021294686.1 | -
2 hydroxy 3 keto 5 methylthiopentenyl 1 phosphate phophatase | H2O + 2 hydroxy 3 keto 5 methylthiopentenyl 1 phosphate -> H+ + Phosphate + 1 2 dihydroxy 3 keto 5 methylthiopentene | cytosol | - | WP_021294685.1 | -
3 hydroxyisobutyrate dehydrogenase | NAD+ + 3-Hydroxy-2-methylpropanoate -> H+ + NADH + 2R 2 Methyl 3 oxopropanoate | cytosol | - | - | -
Imidazole glycerol 3 phosphate synthase | L-Glutamine + 5-[(5-phospho-1-deoxyribulos-1-ylamino)methylideneamino]-1-(5-phosphoribosyl)imidazole-4-carboxamide -> 5-Amino-1-(5-Phospho-D-ribosyl)imidazole-4-carboxamide + D-erythro-1-(Imidazol-4-yl)glycerol 3-phosphate + L-Glutamate + 2 H+ | cytosol | 2.4.2.-, 4.1.3.-, 4.3.2. | WP_021297616.1 | -
Imidazoleglycerol phosphate dehydratase | D-erythro-1-(Imidazol-4-yl)glycerol 3-phosphate + H+ -> H2O + 3-(Imidazol-4-yl)-2-oxopropyl phosphate | cytosol | 4.2.1.19 | WP_021297613.1 | -
Imidazolonepropionase | H2O + 4-Imidazolone-5-propanoate -> N-Formimidoyl-L-glutamate | cytosol | 3.5.2, 3.5.2.7 | WP_021296793.1 | -
Methylmalonate semialdehyde dehydrogenase  acylating | CoA + NAD+ + S Methylmalonate semialdehyde -> CO2 + NADH + Propanoyl-CoA | cytosol | - | WP_021294864.1 | -
Phosphoribosyl AMP cyclohydrolase | H+ + H2O + 1-(5-Phosphoribosyl)-AMP -> 1-(5-Phosphoribosyl)-5-[(5-phosphoribosylamino)methylideneamino]imidazole-4-carboxamide | cytosol | 3.5.4.19 | WP_031219028.1 | -
5 deoxyribos 5 ylhomocysteinase | H2O + S-Ribosyl-L-homocysteine -> L-Homocysteine + D-Ribose | cytosol | 4.4.1.21 | - | -
Sulfinoalanine decarboxylase | L-Cysteate -> CO2 + Taurine | cytosol | 4.1.1.15, 4.1.1.29 | - | -
O succinylhomoserine lyase  methanethiol | O-Succinyl-L-homoserine + Methanethiol -> H+ + L-Methionine + Succinate | cytosol | 4.2.99.9 | WP_021297595.1 | -
L methionine R oxide  H2O2 | Hydrogen peroxide + L-Methionine -> H2O + L methionine R oxide | cytosol | - | WP_021297049.1 | -
L methionine R oxide reductase  trdrd | Reduced thioredoxin + L methionine R oxide -> H2O + L-Methionine + Oxidized thioredoxin | cytosol | - | WP_021297049.1 | -
L methionine S oxide reductase  H2O2 | Hydrogen peroxide + L-Methionine -> H2O + L Methionine S oxide | cytosol | - | WP_081654190.1 | -
L methionine S oxide reductase  trdrd | Reduced thioredoxin + L Methionine S oxide -> H2O + L-Methionine + Oxidized thioredoxin | cytosol | 1.8.4.13, 1.8.4.14 | WP_081654190.1 | -
Tryptophanase  L cysteine | L-Cysteine + H2O -> H+ + Hydrogen sulfide + Ammonium + Pyruvate | cytosol | 4.4.1.1, 4.4.1.28, 4.4.1.8 | WP_021297595.1 | -
2 keto 4 methylthiobutyrate transamination | L-Aspartate + 2-keto-4-methylthiobutyrate -> L-Methionine + Oxaloacetate | cytosol | - | WP_031218293.1 | -

Genes: WP_021295495.1, WP_031219178.1, WP_021298132.1, WP_021298135.1, WP_021296655.1, WP_021296995.1, WP_021294686.1, WP_021294685.1, WP_021297614.1, WP_040441048.1, WP_021297616.1, WP_021297613.1, WP_021295639.1, WP_021296793.1, WP_021297049.1, WP_081654190.1, WP_021294864.1, WP_021298479.1, WP_021295800.1, WP_031219028.1, WP_021297595.1, WP_031218293.1

Subsystem: Amino acids and related molecules